AGORA2 Providencia rettgeri Dmel1: Pentose and glucuronate interconversions
Organism: Providencia rettgeri Dmel1
28 reactions and 37 genes.
Reactions are grouped by the subsystem they have in other AGORA2 strains.

- 2-Dehydro-3-deoxy-L-pentonate <=> glycolaldehyde + Pyruvate in the cytoplasm. 2-dehydro-3-deoxy-D-pentonate aldolase, encoded by WP_004907798.1.
- 2-Dehydro-3-deoxy-D-fuconate <=> (R)-lactaldehyde + Pyruvate in the cytoplasm. 2-Dehydro-3-deoxy-D-fuconate glycolaldehyde, encoded by WP_004907798.1.
- H+ + (R)-lactaldehyde + NADH <=> (R)-propane-1,2-diol + NAD+ in the cytoplasm. lacaldehyde reductase (R-propane-1,2-diol forming) (EC 1.1.1.77), encoded by OOC_RS16050 or fucO [WP_004913500.1].
- D-ribulose 5-phosphate(2-) <=> D-Arabinose 5-phosphate in the cytoplasm. arabinose-5-phosphate isomerase (EC 5.3.1.13), encoded by OOC_RS05515.
- D-Arabinose + ATP <=> ADP + D-Arabinose 5-phosphate + H+ in the cytoplasm. ATP:D-arabinose 5-phosphotransferase, encoded by OOC_RS04175.
- D-Arabitol + NAD+ <=> H+ + NADH + D-xylulose in the cytoplasm. D-arabitol dehydrogenase (EC 1.1.1.11), encoded by OOC_RS09370 or OOC_RS09370.
- aldehydo-D-xylose <=> D-xylulose in the cytoplasm. xylose isomerase (EC 5.3.1.5), encoded by WP_004912900.1 or WP_004907868.1 or WP_004915231.1 or OOC_RS19330.
- D-Altronate => 2-Dehydro-3-deoxy-D-gluconate + H2O in the cytoplasm. altronate hydrolase (EC 4.2.1.7), encoded by WP_004907892.1.
- 2-Dehydro-3-deoxy-D-gluconate + ATP => 2-Dehydro-3-deoxy-D-gluconate 6-phosphate + ADP + H+ in the cytoplasm. 2-dehydro-3-deoxygluconokinase (EC 2.7.1.178, 2.7.1.45), encoded by OOC_RS08870.
- L-arabinose <=> L-Ribulose in the cytoplasm. L-arabinose isomerase (EC 5.3.1.4), encoded by WP_004910968.1 or OOC_RS11305.
- ATP + D-glucuronate <=> 1-Phospho-alpha-D-glucuronate + ADP in the cytoplasm. ATP:D-glucuronate 1-phosphotransferase, encoded by OOC_RS09295.
- 2-Dehydro-L-gulonate + H+ + NADPH <=> L-Idonate + NADP+ in the cytoplasm. 2-dehydro-L-gulonate reductase (NADPH), encoded by WP_004913853.1 or WP_004913861.1.
- D-ribose <=> D-ribulose in the cytoplasm. D ribose aldose ketose isomerase, encoded by OOC_RS11520.
- NAD+ + D-ribitol <=> H+ + NADH + D-ribulose in the cytoplasm. ribitol dehydrogenase (EC 1.1.1.56), encoded by OOC_RS09300 or OOC_RS09300.
- L-Galactono-1,4-lactone + O2 <=> L-ascorbate + Hydrogen peroxide + H+ in the cytoplasm. L-Galactono-1,4-lactone:oxygen 3-oxidoreductase, encoded by WP_004914862.1.
- gamma-D-Galactonolactone + H2O <=> D-Galactonate + H+ in the cytoplasm. D-Galactono-1,4-lactone hydroxyacylhydrolase, encoded by pth [WP_004910601.1].
- ATP + D-Galacturonate <=> ADP + D-Galacturonate 1-phosphate in the cytoplasm. ATP:D-galacturonate 1-phosphotransferase, encoded by udk [WP_004256495.1].
- D-glucuronate <=> D-Fructuronate in the cytoplasm. glucuronate isomerase (D-glucuronate) (EC 5.3.1.12), encoded by WP_004909330.1.
- D-Mannonate + NAD+ <=> D-Fructuronate + H+ + NADH in the cytoplasm. Mannonate oxidoreductase (EC 1.1.1.57), encoded by OOC_RS01900.
- D-Galacturonate <=> D-Tagaturonate in the cytoplasm. glucuronate isomerase (D-galacturonate) (EC 5.3.1.12), encoded by WP_004909330.1.
- D-Altronate + NAD+ <=> H+ + NADH + D-Tagaturonate in the cytoplasm. tagaturonate reductase (EC 1.1.1.58), encoded by WP_004912688.1 or OOC_RS14475.
- D-Mannonate => 2-Dehydro-3-deoxy-D-gluconate + H2O in the cytoplasm. D-mannonate hydrolyase (EC 4.2.1.8), encoded by OOC_RS01925 or WP_004906851.1.
- ATP + D-ribulose 5-phosphate(2-) <=> ADP + H+ + D-Ribulose 1,5-bisphosphate in the cytoplasm. ATP:D-ribulose-5-phosphate 1-phosphotransferase (EC 2.7.1.19), encoded by WP_004265947.1 or OOC_RS18370.
- L-Ribulose 5-phosphate <=> L-Xylulose 5-phosphate in the cytoplasm. L-ribulose-5-phosphate 3-epimerase, encoded by 1141663.3.322_38.peg.
- L-Ribulose 5-phosphate <=> D-xylulose 5-phosphate(2-) in the cytoplasm. L-ribulose-phosphate 4-epimerase (EC 5.1.3.4), encoded by WP_004907879.1 or OOC_RS04445.
- ATP + L-xylulose <=> ADP + H+ + L-Xylulose 1-phosphate in the cytoplasm. Rhamnulokinase (EC 2.7.1.5), encoded by WP_004913490.1 or OOC_RS16030.
- UDPglucose <=> H2O + UDP-4-dehydro-6-deoxy-D-glucose in the cytoplasm. UDP-glucose 4,6-hydro-lyase (UDP-4-dehydro-6-deoxy-D-glucose-forming), encoded by OOC_RS01925 or WP_004906851.1.
- H2O + 2 NAD+ + UDPglucose <=> 3 H+ + 2 NADH + UDP-D-glucuronate in the cytoplasm. UDPglucoseNAD+ oxidoreductase (EC 1.1.1.22), encoded by OOC_RS01955 or OOC_RS02265.

Genes: WP_004907798.1, OOC_RS05515, OOC_RS09370, WP_004907892.1, OOC_RS04175, WP_004910968.1, OOC_RS11305, OOC_RS08870, OOC_RS09295, WP_004913853.1, WP_004913861.1, OOC_RS11520, WP_004914862.1, pth, udk, WP_004909330.1, OOC_RS16050, fucO, OOC_RS01900, OOC_RS01925, WP_004906851.1, WP_004265947.1, OOC_RS18370, 1141663.3.322_38.peg, WP_004907879.1, OOC_RS04445, OOC_RS09300, WP_004913490.1, OOC_RS16030, WP_004912688.1, OOC_RS14475, OOC_RS01955, OOC_RS02265, WP_004912900.1, WP_004907868.1, WP_004915231.1, OOC_RS19330